Organism: Listeria monocytogenes 10403S
Source: 10403s_RastCyc 1.0.2.1
This pathway was predicted computationally in this organism.

Steps:
1. ATP + D-gluconate => H+ + 6-phospho D-gluconate + ADP (EC 2.7.1.12)
   enzyme: Gluconokinase (EC 2.7.1.12), encoded by LMRG_01984

Genes (1): LMRG_01984

This is the pathway D-gluconate degradation

Identifier: GLUCONSUPER-PWY
Synonyms: gluconate utilization
Pathway class: Carboxylates Degradation
Linked pathways: 6-phospho D-gluconate -> pentose phosphate pathway
Evidence: computational
